Organism: Candidatus Bartonella washoeensis Sb944nv. Proteins placed by automatic annotation (unreviewed entries).

Sub-pathway: L-homocysteine from S-adenosyl-L-homocysteine
Step 1 of 1: adenosylhomocysteinase (EC 3.13.2.1). Genes: ahcY (MCQ_00806, J1J669)
  S-adenosyl-L-homocysteine + H2O = L-homocysteine + adenosine [RHEA:21708]

Pathway: L-homocysteine biosynthesis (amino-acid biosynthesis) in Candidatus Bartonella washoeensis Sb944nv.
